Pathway: Phenylalanine metabolism - Pseudomonas oryzihabitans PRS08-11306
KEGG pathway ppsl00360
Organism: Pseudomonas oryzihabitans PRS08-11306 (Prokaryotes > Bacteria > other Gammaproteobacteria > Pseudomonas)
The steps and any description are KEGG's general ones. This genome's genes are matched to them by orthology.
Class: Metabolism > Amino acid metabolism

Reactions
5-Carboxy-2-pentenoyl-CoA => (3S)-3-Hydroxyadipyl-CoA. 5-Carboxy-2-pentenoyl-CoA + H2O <=> (3S)-3-Hydroxyadipyl-CoA (R06942, EC 4.2.1.17). Catalysed by enoyl-CoA hydratase: BJP27_00240.
(3S)-3-Hydroxyadipyl-CoA => 3-Oxoadipyl-CoA. (3S)-3-Hydroxyadipyl-CoA + NAD+ <=> 3-Oxoadipyl-CoA + NADH + H+ (R06941, EC 1.1.1.157). Catalysed by 3-hydroxybutyryl-CoA dehydrogenase: BJP27_22870.
Phenylpyruvate <=> L-Phenylalanine. L-Phenylalanine + 2-Oxoglutarate <=> Phenylpyruvate + L-Glutamate (R00694, EC 2.6.1.1, 2.6.1.57, 2.6.1.9). Catalysed by aspartate aminotransferase: BJP27_20200; histidinol-phosphate aminotransferase: BJP27_06495, BJP27_20815; aromatic-amino-acid transaminase: BJP27_06515.
D-Phenylalanine => Phenylpyruvate. D-Phenylalanine + H2O + Quinone <=> Phenylpyruvate + Ammonia + Hydroquinone (R01374, EC 1.4.5.1). Catalysed by D-amino-acid dehydrogenase: BJP27_12945.
2-Phenylacetamide => Phenylacetic acid. 2-Phenylacetamide + H2O <=> Phenylacetic acid + Ammonia (R02540, EC 3.5.1.4). Catalysed by amidase: BJP27_01930, amiE (BJP27_01975), BJP27_02145, BJP27_03810, BJP27_22300.
L-Phenylalanine => N-Acetyl-L-phenylalanine. Acetyl-CoA + L-Phenylalanine <=> CoA + N-Acetyl-L-phenylalanine (R00693, EC 2.3.1.53). Catalysed by L-phenylalanine/L-methionine N-acetyltransferase: BJP27_21705.
L-Phenylalanine => 2-Phenylacetamide. L-Phenylalanine + Oxygen <=> 2-Phenylacetamide + CO2 (R00698, EC 1.11.1.21). Catalysed by catalase-peroxidase: BJP27_08360.
Phenethylamine <=> Phenylacetaldehyde. Phenethylamine + Oxygen + H2O <=> Phenylacetaldehyde + Ammonia + Hydrogen peroxide (R02613, EC 1.4.3.4). Catalysed by monoamine oxidase: BJP27_17855.
